CTP biosynthesis via de novo pathway in Actinomadura rayongensis

Class: Pyrimidine metabolism. Proteins placed by automatic annotation (unreviewed entries).

Sub-pathway: UDP from UMP (UMPK route)
Step 1 of 1: UMP kinase (EC 2.7.4.22). Genes: pyrH (GQ466_05760, A0A6I4W478)
  UMP + ATP = UDP + ADP [RHEA:24400]

Sub-pathway: CTP from UDP
Step 2 of 2: CTP synthase (glutamine hydrolyzing) (EC 6.3.4.2). Genes: pyrG (GQ466_08910, A0A6I4W7I4)
  UTP + L-glutamine + ATP + H2O = CTP + L-glutamate + ADP + phosphate + 2 H(+) [RHEA:26426]
  UTP + NH4(+) + ATP = CTP + ADP + phosphate + 2 H(+) [RHEA:16597]
  L-glutamine + H2O = L-glutamate + NH4(+) [RHEA:15889]
